Pathway: Alcoholism - Ovis canadensis (bighorn sheep)
KEGG pathway ocan05034
Organism: Ovis canadensis (bighorn sheep) (Eukaryotes > Animals > Mammals > Artiodactyla)
Projected from a reference pathway through KEGG orthologs, so not all of it need apply to this organism.
Only part of this genome's gene assignments is listed here.
Class: Human Diseases > Substance dependence

Interactions and regulation (reference wiring, genes placed by orthology):
* Ethanol inhibits GRIN2A group (GRIN2A, GRIN2C, GRIN2D, GRIN3B).
* HDAC1 group (HDAC1, HDAC2, HDAC3, HDAC5, HDAC4, HDAC6, HDAC7, HDAC8, HDAC9, HDAC10, HDAC11) binds 138425643 [H2B]/138425648 [H2B].
* Dopamine activates DRD2 and DRD1.
* DRD2 activates GNAI2 group (GNAI2, GNAI3, GNAI1, GNB1, GNB2, GNB5, GNG5, GNG7, GNG10, GNG11, GNG14, GNG12, 138415196 [GNG5], 138432811 [GNG10]).
* GNAI2 group activates ADCY5.
* ADCY5 activates 3',5'-Cyclic AMP.
* 3',5'-Cyclic AMP activates PRKACA/PRKACB.
* PRKACA/PRKACB activates CREB1 group (CREB1, ATF4, CREB3L4, CREB3L1, CREB3, CREB3L2, CREB3L3, CREB5, ATF6B, 138445340 [ATF4]) by phosphorylation.
* CREB1 group induces expression of CRH, NPY and BDNF.
* BDNF activates NTRK2.
* DRD1 activates GNAS/138417600 [GNAS].
* GNAS/138417600 [GNAS] activates ADCY5.
* Ethanol inhibits SLC29A1/SLC29A2/SLC29A3.
* Adenosine activates ADORA2A/ADORA2B.
* ADORA2A/ADORA2B activates GNAS/138417600 [GNAS].
* SOS1/SOS2 activates KRAS/NRAS.
* KRAS/NRAS activates ARAF/BRAF/RAF1.
* ARAF/BRAF/RAF1 activates MAP2K1 by phosphorylation.
* MAP2K1 activates MAPK1/MAPK3 by phosphorylation.
* MAPK1/MAPK3 indirectly induces expression of PDYN.
* CALML6 group (CALML6, CALM3, CALM2, CALML4, CALM1, 138417866 [CALM], 138930981 [CALM]) activates CAMKK2 and KRAS/NRAS.
* MAPK1/MAPK3 indirectly activates CREB1 group.
* CREB1 group induces expression of FOSB.
* CAMKK2 activates CAMK4.
* CAMK4 activates CREB1 group by phosphorylation.
* PPP1CC/PPP1CA/PPP1CB inhibits GRIN2A group by dephosphorylation.
* 138422352 [PKIA] inhibits PRKACA/PRKACB.
* PRKACA/PRKACB activates GRIN2A group by phosphorylation.

Genes:
* MAOB (138930211): monoamine oxidase [K00274; EC 1.4.3.4]
* TH (138426840): tyrosine 3-monooxygenase [K00501; EC 1.14.16.2]
* DDC (138439086): aromatic-L-amino-acid/L-tryptophan decarboxylase [K01593; EC 4.1.1.28, 4.1.1.105]
* CALML6 (138415838): calmodulin [K02183]
* 138417866: calmodulin [K02183]
* CALM3 (138418203): calmodulin [K02183]
* CALM2 (138436962): calmodulin [K02183]
* CALML4 (138443328): calmodulin [K02183]
* CALM1 (138443945): calmodulin [K02183]
* 138930981: calmodulin [K02183]
* SOS1 (138437019): son of sevenless [K03099]
* SOS2 (138443553): son of sevenless [K03099]
* DRD1 (138444270): dopamine receptor D1 [K04144]
* DRD2 (138421163): dopamine receptor D2 [K04145]
* ADORA2A (138422953): adenosine receptor A2a [K04266]
* ADORA2B (138447481): adenosine receptor A2b [K04267]
* PRKACA (138440826): protein kinase A [K04345; EC 2.7.11.11]
* PRKACB (138443585): protein kinase A [K04345; EC 2.7.11.11]
* GNG14 (138440881): guanine nucleotide-binding protein G(I)/G(S)/G(O) subunit gamma-12 [K04347]
* GNG12 (138442650): guanine nucleotide-binding protein G(I)/G(S)/G(O) subunit gamma-12 [K04347]
* BDNF (138420552): brain-derived neurotrophic factor [K04355]
* NTRK2 (138433341): neurotrophic tyrosine kinase receptor type 2 [K04360; EC 2.7.10.1]
* GRB2 (138414544): growth factor receptor-bound protein 2 [K04364]
* BRAF (138439564): B-Raf proto-oncogene serine/threonine-protein kinase [K04365; EC 2.7.11.1]
* RAF1 (138424298): RAF proto-oncogene serine/threonine-protein kinase [K04366; EC 2.7.11.1]
* MAP2K1 (138444295): mitogen-activated protein kinase kinase 1 [K04368; EC 2.7.12.2]
* MAPK1 (138422868): mitogen-activated protein kinase 1/3 [K04371; EC 2.7.11.24]
* MAPK3 (138428981): mitogen-activated protein kinase 1/3 [K04371; EC 2.7.11.24]
* ATF4 (138437921): cyclic AMP-dependent transcription factor ATF-4 [K04374]
* 138445340: cyclic AMP-dependent transcription factor ATF-4 [K04374]
* GNB1 (138416534): guanine nucleotide-binding protein G(I)/G(S)/G(T) subunit beta-1 [K04536]
* GNB2 (138429017): guanine nucleotide-binding protein G(I)/G(S)/G(T) subunit beta-2 [K04537]
* GNB5 (138443678): guanine nucleotide-binding protein subunit beta-5 [K04539]
* 138415196: guanine nucleotide-binding protein G(I)/G(S)/G(O) subunit gamma-5 [K04542]
* GNG5 (138443653): guanine nucleotide-binding protein G(I)/G(S)/G(O) subunit gamma-5 [K04542]
* GNG7 (138441107): guanine nucleotide-binding protein G(I)/G(S)/G(O) subunit gamma-7 [K04543]
* 138432811: guanine nucleotide-binding protein G(I)/G(S)/G(O) subunit gamma-10 [K04545]
* GNG10 (138433215): guanine nucleotide-binding protein G(I)/G(S)/G(O) subunit gamma-10 [K04545]
* GNG11 (138438761): guanine nucleotide-binding protein G(I)/G(S)/G(O) subunit gamma-11 [K04546]
* GNAI2 (138424379): guanine nucleotide-binding protein G(i) subunit alpha [K04630]
* GNAI3 (138432154): guanine nucleotide-binding protein G(i) subunit alpha [K04630]
* GNAI1 (138439242): guanine nucleotide-binding protein G(i) subunit alpha [K04630]
* GNAS (138417599): guanine nucleotide-binding protein G(s) subunit alpha [K04632]
* 138417600: guanine nucleotide-binding protein G(s) subunit alpha [K04632]
* SLC6A3 (138421563): solute carrier family 6 (neurotransmitter transporter, dopamine) member 3 [K05036]
* GRIN2A (138428704): glutamate receptor ionotropic, NMDA 2A [K05209]
* GRIN2C (138415400): glutamate receptor ionotropic, NMDA 2C [K05211]
* GRIN2D (138419019): glutamate receptor ionotropic, NMDA 2D [K05212]
* GRIN3B (138441258): glutamate receptor ionotropic, NMDA 3B [K05214]
* NPY (138439711): neuropeptide Y [K05232]
* CRH (138445802): corticotropin-releasing hormone [K05256]
* CAMK4 (138441554): calcium/calmodulin-dependent protein kinase IV [K05869; EC 2.7.11.17]
* CREB1 (138434151): cyclic AMP-responsive element-binding protein 1 [K05870]
* HDAC1 (138434284): histone deacetylase 1/2 [K06067; EC 3.5.1.98]
* HDAC2 (138444719): histone deacetylase 1/2 [K06067; EC 3.5.1.98]
* PPP1CC (138422653): serine/threonine-protein phosphatase PP1 catalytic subunit [K06269; EC 3.1.3.16]
* PPP1CA (138426817): serine/threonine-protein phosphatase PP1 catalytic subunit [K06269; EC 3.1.3.16]
* PPP1CB (138436762): serine/threonine-protein phosphatase PP1 catalytic subunit [K06269; EC 3.1.3.16]
* SHC1 (138433234): SHC-transforming protein 1 [K06279]
* CAMKK2 (138422638): calcium/calmodulin-dependent protein kinase kinase 2 [K07359; EC 2.7.11.17]
* KRAS (138437725): GTPase KRas [K07827]
* NRAS (138446533): GTPase NRas [K07828]
* ADCY5 (138421320): adenylate cyclase 5 [K08045; EC 4.6.1.1]
* SLC18A2 (138427741): MFS transporter, DHA1 family, solute carrier family 18 (vesicular amine transporter), member A1/2 [K08155]
* SLC18A1 (138432620): MFS transporter, DHA1 family, solute carrier family 18 (vesicular amine transporter), member A1/2 [K08155]
* ARAF (138931044): A-Raf proto-oncogene serine/threonine-protein kinase [K08845; EC 2.7.11.1]
* FOSB (138418166): protein FosB [K09029]
* CREB5 (138438823): cyclic AMP-responsive element-binding protein 5 [K09047]
* CREB3L4 (138415003): cyclic AMP-responsive element-binding protein 3 [K09048]
* CREB3L1 (138420682): cyclic AMP-responsive element-binding protein 3 [K09048]
* CREB3 (138433482): cyclic AMP-responsive element-binding protein 3 [K09048]
* CREB3L2 (138439539): cyclic AMP-responsive element-binding protein 3 [K09048]
* CREB3L3 (138440262): cyclic AMP-responsive element-binding protein 3 [K09048]
* ATF6B (138425510): cyclic AMP-dependent transcription factor ATF-6 beta [K09049]
* 138425643: histone H2B type 1-N [K11252]
* 138425648: histone H2B type 1-B [K11252]
* HDAC3 (138440421): histone deacetylase 3 [K11404; EC 3.5.1.98]
* HDAC8 (138931080): histone deacetylase 8 [K11405; EC 3.5.1.98]
* HDAC5 (138415235): histone deacetylase 4/5 [K11406; EC 3.5.1.98]
* HDAC4 (138437029): histone deacetylase 4/5 [K11406; EC 3.5.1.98]
* HDAC6 (138930269): histone deacetylase 6 [K11407; EC 3.5.1.98]
* HDAC7 (138435816): histone deacetylase 7 [K11408; EC 3.5.1.98]
* HDAC9 (138439190): histone deacetylase 9 [K11409; EC 3.5.1.98]
* HDAC11 (138424846): histone deacetylase 11 [K11418; EC 3.5.1.98]
* SLC29A1 (138426018): solute carrier family 29 (equilibrative nucleoside transporter), member 1/2/3 [K15014]
* SLC29A2 (138427336): solute carrier family 29 (equilibrative nucleoside transporter), member 1/2/3 [K15014]
* SLC29A3 (138430117): solute carrier family 29 (equilibrative nucleoside transporter), member 1/2/3 [K15014]
* PDYN (138417587): proenkephalin B (prodynorphin) [K15840]
* 138422352: cAMP-dependent protein kinase inhibitor alpha [K15985]
* SHC2 (138440337): SHC-transforming protein 2 [K17447]
* SHC3 (138433278): SHC-transforming protein 3 [K17448]
* SHC4 (138443713): SHC-transforming protein 4 [K17449]
* HDAC10 (138436197): histone deacetylase 10 [K18671; EC 3.5.1.98]
